Protein modification > phosphorylation > CMGC protein kinase superfamily > CK-II protein kinase heterodimer > regulatory subunit beta
Zea mays, MapMan bin assignment (PLAZA 5.0)

Identifier: 18.4.3.9.2
Parent bin: Protein modification > phosphorylation > CMGC protein kinase superfamily > CK-II protein kinase heterodimer

Genes assigned to this bin (5):
- LOC100274243 (uncharacterized LOC100274243)
- LOC100283448 (casein kinase II subunit beta-4)
- LOC541823 (CK2 regulatory subunit B1)
- LOC541824 (casein kinase II subunit beta-4)
- LOC542628 (uncharacterized LOC542628)
